# Oxidative phosphorylation - Anoxybacter fermentans
KEGG pathway aft00190
Organism: Anoxybacter fermentans (Prokaryotes > Bacteria > Clostridia > Anoxybacter)
Genes are placed on KEGG's reference pathway by orthology. The organism may not use every step.
Only part of this genome's gene assignments is listed here.
Class: Metabolism > Energy metabolism

Genes
- BBF96_11710: ATP synthase F1 subunit delta [K02113]

Modules complete in this genome
- F-type ATPase, prokaryotes and chloroplasts (M00157)
